# Marinobacter sp. AN1

Carbohydrate-active enzymes of this genome, by CAZy family (locus or protein name [GenBank protein]).
Taxonomy ID: 2886046
Lineage: cellular organisms; Bacteria; Pseudomonadati; Pseudomonadota; Gammaproteobacteria; Pseudomonadales; Marinobacteraceae; Marinobacter; unclassified Marinobacter
Glycoside Hydrolases (GH) in 15 proteins; GlycosylTransferases (GT) in 40 proteins; Polysaccharide Lyases (PL) in 2 proteins; Carbohydrate Esterases (CE) in 2 proteins; Carbohydrate-Binding Modules (CBM) in 8 proteins

GH5 (1): LJ360_07175 [UZD67092.1]
GH13 (2): LJ360_17865 (GtfA) [UZD65417.1]; LJ360_07970 [UZD67241.1]
GH23 (3): LJ360_08615 (MltF) [UZD67356.1]; LJ360_02230 (MltF) [UZD66204.1]; LJ360_09420 [UZD67490.1]
GH23+CBM50+CBM50+CBM50 (1): LJ360_09770 [UZD67549.1]
GH73 (1): LJ360_11165 (FlgJ) [UZD64203.1]
GH84 (1): LJ360_16890 [UZD65236.1]
GH103 (2): LJ360_17630 [UZD65372.1]; LJ360_05905 (MltB) [UZD66864.1]
GH186 (1): LJ360_07280 [UZD67112.1]
GHnc (3): LJ360_06865 [UZD67033.1]; LJ360_12455 (MltG) [UZD64434.1]; LJ360_05910 [UZD66865.1]
GT2 (9): LJ360_08505 [UZD67335.1]; LJ360_07290 (MdoH) [UZD67114.1]; LJ360_07205 [UZD67098.1]; LJ360_02680 [UZD66289.1]; LJ360_03955 [UZD66512.1]; LJ360_04735 [UZD66658.1]; LJ360_07590 [UZD67172.1]; LJ360_03980 [UZD66515.1]; LJ360_08335 [UZD67306.1]
GT4 (13): LJ360_10160 (SenB) [UZD64030.1]; LJ360_07975 [UZD67242.1]; LJ360_03920 (fragment) [UZD66506.1]; LJ360_03900 (fragment) [UZD67598.1]; LJ360_14100 [UZD64726.1]; LJ360_04695 [UZD66650.1]; LJ360_03925 (fragment) [UZD66507.1]; LJ360_07170 [UZD67091.1]; LJ360_15120 [UZD64915.1]; LJ360_03935 (fragment) [UZD66509.1]; LJ360_06345 [UZD66943.1]; LJ360_09175 [UZD67446.1]; LJ360_04730 [UZD66657.1]
GT9 (2): LJ360_04655 (fragment) [UZD66642.1]; LJ360_04660 (fragment) [UZD66643.1]
GT19 (1): LJ360_13910 (LpxB) [UZD67701.1]
GT20 (1): LJ360_17870 (GgpS) (fragment) [UZD65418.1]
GT26 (1): LJ360_07185 [UZD67094.1]
GT28 (1): LJ360_05705 (MurG) [UZD66829.1]
GT30 (1): LJ360_04750 (WaaA) [UZD66661.1]
GT51 (3): LJ360_04855 [UZD66681.1]; LJ360_16275 (MrcB) [UZD65124.1]; LJ360_14855 (MtgA) (fragment) [UZD64865.1]
GT70 (1): LJ360_07180 (fragment) [UZD67093.1]
GT81 (1): LJ360_07965 [UZD67240.1]
GT83 (1): LJ360_08345 (fragment) [UZD67308.1]
GT119 (2): LJ360_05900 (RodA) [UZD66863.1]; LJ360_05700 (FtsW) [UZD67612.1]
GT121 (1): LJ360_04670 [UZD66645.1]
GTnc (2): LJ360_03880 [UZD66502.1]; LJ360_03940 (fragment) [UZD66510.1]
PL12 (1): LJ360_14105 [UZD64727.1]
PLnc (1): LJ360_03990 [UZD66517.1]
CE4 (1): LJ360_07770 (PuuE) [UZD67206.1]
CE11 (1): LJ360_05735 (LpxC) [UZD66834.1]
CBM2 (2): LJ360_10105 [UZD64021.1]; LJ360_10110 [UZD64022.1]
CBM50 (3): LJ360_12015 [UZD67679.1]; LJ360_06525 [UZD67620.1]; LJ360_00265 [UZD65838.1]
CBMnc+CBM22 (1): LJ360_18705 [UZD65576.1]